MapMan bin: Solute transport > carrier-mediated transport > DMT superfamily > NST-TPT group > nucleotide sugar transporter (ROCK)
Species: Lolium perenne
Database: MapMan bin assignment (PLAZA 5.0)
Identifier: 24.2.1.1.9
Parent bin: Solute transport > carrier-mediated transport > DMT superfamily > NST-TPT group

Genes assigned to this bin (1):
- V3.Lp_chr4_0G20218
